glycerophosphodiester degradation

Organism: Medicago truncatula
Source: MtruncatulaCyc table of 20230103 (computationally predicted pathway/genome database)

Reaction steps:
1. an sn-glycerol 3-phosphate + H2O => an alcohol + sn-glycerol 3-phosphate + H+ (EC 3.1.4.46; GLYCPDIESTER-RXN)
   enzyme: glycerophosphoryl diester phosphodiesterase, encoded by MtrunA17_Chr1g0158641, MtrunA17_Chr1g0212821, MtrunA17_Chr2g0304791, MtrunA17_Chr3g0077961, MtrunA17_Chr3g0100611, MtrunA17_Chr4g0061511, MtrunA17_Chr4g0074331, MtrunA17_Chr5g0445151, MtrunA17_Chr6g0483811, MtrunA17_Chr6g0484071, MtrunA17_Chr7g0250901, MtrunA17_Chr7g0250991, MtrunA17_Chr7g0251001, MtrunA17_Chr7g0251681, MtrunA17_Chr7g0253461, MtrunA17_Chr7g0253471
2. an electron-transfer quinone + sn-glycerol 3-phosphate [in] => an electron-transfer quinol + glycerone phosphate [in] (EC 1.1.5.3; RXN-15745; location: inner membrane (sensu Gram-negative Bacteria))
   enzyme: glycerol-3-phosphate dehydrogenase, encoded by MtrunA17_Chr1g0171471, MtrunA17_Chr1g0199221

Genes (18): MtrunA17_Chr1g0158641, MtrunA17_Chr1g0212821, MtrunA17_Chr2g0304791, MtrunA17_Chr3g0077961, MtrunA17_Chr3g0100611, MtrunA17_Chr4g0061511, MtrunA17_Chr4g0074331, MtrunA17_Chr5g0445151, MtrunA17_Chr6g0483811, MtrunA17_Chr6g0484071, MtrunA17_Chr7g0250901, MtrunA17_Chr7g0250991, MtrunA17_Chr7g0251001, MtrunA17_Chr7g0251681, MtrunA17_Chr7g0253461, MtrunA17_Chr7g0253471, MtrunA17_Chr1g0171471, MtrunA17_Chr1g0199221

Identifier: PWY-6952
Pathway class: Glycerol Degradation
Linked pathways: glycerone phosphate -> glycolysis I (from glucose 6-phosphate)
Evidence in the reference record: experimental

Summary (from the reference record of this pathway):
Escherichia coli K12 possesses two systems the salvage of glycerophosphoryl diesters, the Glp system and the Ugp system.

In the Glp system, the glpQ gene encodes a periplasmic glycerophosphoryl diester phosphodiesterase (periplasmic GDP) which hydrolyzes deacylated phospholipids to an alcohol and sn-glycerol 3-phosphate. The latter is then transported into the cell by the GlpT transporter. Periplasmic GDP is specific for the glycerophospho- moiety of the substrate, while the alcohol can be any one of several alcohols. This provides the cell with the capability of channeling a wide variety of glycerophosphodiesters into the glpQT-encoded dissimilatory system.

In the Ugp system the diesters are hydrolyzed during transport at the cytoplasmic side of the inner membrane to sn-glycerol 3-phosphate and an alcohol by a cytoplasmic GDP, an enzyme encoded by the ugpQ gene. The Ugp system is induced when the cells are starved for inorganic phospate, which is generates phosphate by the system [PMID 1851953].

In Escherichia coli sn-glycerol 3-phosphate can be further metabolized to glycerone phosphate by either of two membrane-bound enzymes, depending on the growth conditions. The presumed role of this process is the salvage of glycerol and glycerol phosphates generated by the breakdown of phospholipids and triacylglycerol. Under aerobic conditions, a homodimeric aerobic glycerol-3-P dehydrogenase (encoded by the glpD gene) is produced, which can accept either oxygen or nitrate as the electron acceptor [PMID 340460]. Under anaerobic conditions, a different glycerol-3-P dehydrogenase is preferentially expressed. This tri-heteromeric protein complex, which is encoded by the glpACB operon, channels the electrons from sn-glycerol 3-phosphate to either fumarate or nitrate [PMID 3286606].
